Organism: Crocodylus porosus. Proteins placed by automatic annotation (unreviewed entries).

Sub-pathway: L-kynurenine from L-tryptophan
Step 1 of 2: tryptophan 2,3-dioxygenase (EC 1.13.11.11). Genes: TDO2 (A0A7M4ESF2)
  L-tryptophan + O2 = N-formyl-L-kynurenine [RHEA:24536]

Pathway: L-tryptophan degradation via kynurenine pathway (amino-acid degradation) in Crocodylus porosus.
